Riboflavin biosynthesis in Mucilaginibacter conchicola

Class: Cofactor biosynthesis. Proteins placed by automatic annotation (unreviewed entries).

Sub-pathway: 2-hydroxy-3-oxobutyl phosphate from D-ribulose 5-phosphate
Step 1 of 1: 3,4-dihydroxy-2-butanone-4-phosphate synthase (EC 4.1.99.12); GTP cyclohydrolase II (EC 3.5.4.25). Genes: ribBA (D0C36_16315, A0A372NVG7)
  D-ribulose 5-phosphate = (2S)-2-hydroxy-3-oxobutyl phosphate + formate + H(+) [RHEA:18457]
  GTP + 4 H2O = 2,5-diamino-6-hydroxy-4-(5-phosphoribosylamino)-pyrimidine + formate + 2 phosphate + 3 H(+) [RHEA:23704]

Sub-pathway: 5-amino-6-(D-ribitylamino)uracil from GTP
Step 2 of 4: diaminohydroxyphosphoribosylaminopyrimidine deaminase (EC 3.5.4.26); 5-amino-6-(5-phosphoribosylamino)uracil reductase (EC 1.1.1.193). Genes: ribD (D0C36_02500, A0A372NX52)
  2,5-diamino-6-hydroxy-4-(5-phosphoribosylamino)-pyrimidine + H2O + H(+) = 5-amino-6-(5-phospho-D-ribosylamino)uracil + NH4(+) [RHEA:21868]
  5-amino-6-(5-phospho-D-ribitylamino)uracil + NADP(+) = 5-amino-6-(5-phospho-D-ribosylamino)uracil + NADPH + H(+) [RHEA:17845]

Sub-pathway: riboflavin from 2-hydroxy-3-oxobutyl phosphate and 5-amino-6-(D-ribitylamino)uracil
Step 1 of 2: 6,7-dimethyl-8-ribityllumazine synthase (EC 2.5.1.78). Genes: ribH (D0C36_10495, A0A372NRG6)
  (2S)-2-hydroxy-3-oxobutyl phosphate + 5-amino-6-(D-ribitylamino)uracil = 6,7-dimethyl-8-(1-D-ribityl)lumazine + phosphate + 2 H2O + H(+) [RHEA:26152]
